A KEGG organism pathway
Organism: Lactobacillus xylocopicola (Prokaryotes > Bacteria > Bacilli > Lactobacillus)
Projected from a reference pathway through KEGG orthologs, so not all of it need apply to this organism.

Reactions
  L-Selenocystathionine => Selenohomocysteine. L-Selenocystathionine + H2O <=> Selenohomocysteine + Ammonia + Pyruvate (R04941, EC 4.4.1.13). Catalysed by cysteine-S-conjugate beta-lyase: KIM322_14640.
  L-Selenomethionine => Selenomethionyl-tRNA(Met). ATP + L-Selenomethionine + tRNA(Met) <=> AMP + Diphosphate + Selenomethionyl-tRNA(Met) (R04773, EC 6.1.1.10). Catalysed by methionyl-tRNA synthetase: metG (KIM322_12700).
  Selenite => Hydrogen selenide. Hydrogen selenide + 3 NADP+ + 3 H2O <=> Selenite + 3 NADPH + 5 H+ (R03596, EC 1.8.1.9). Catalysed by thioredoxin reductase (NADPH): trxB (KIM322_05110).
  Methylselenic acid => Methaneselenol. 2 NADPH + 2 H+ + Methylselenic acid <=> 2 NADP+ + 2 H2O + Methaneselenol (R09372, EC 1.8.1.9). Catalysed by thioredoxin reductase (NADPH): trxB.

The pathway described above: Selenocompound metabolism - Lactobacillus xylocopicola
KEGG pathway lxo00450
Class: Metabolism > Metabolism of other amino acids
